Organism: Sphingomonas pseudosanguinis. Proteins placed by automatic annotation (unreviewed entries).

Other members. Genes: efp (GGR48_001619, A0A7W6F2P6)

Pathway: polypeptide chain elongation (protein biosynthesis) in Sphingomonas pseudosanguinis.
